FoxO signaling pathway - Anopheles stephensi (Asian malaria mosquito)
KEGG pathway aste04068
Organism: Anopheles stephensi (Asian malaria mosquito) (Eukaryotes > Animals > Insects > Diptera)
Projected from a reference pathway through KEGG orthologs, so not all of it need apply to this organism.
Class: Environmental Information Processing > Signal transduction

Interactions and regulation (reference wiring, genes placed by orthology):
  Key: -> activation, -| inhibition, => induced expression, =| repressed expression, --- binding, -+- dissociation, ..> indirect effect, -/- lost interaction, ... state change.
  babo -> 118513450 [SMAD3]
  ADP -> Lkb1
  Lkb1 -> AMPKalpha/alc; foxo (phosphorylation)
  AMPKalpha/alc -> foxo (phosphorylation)
  AMP -> Lkb1
  Med -> 118513450 [SMAD3]
  bsk/118510751 [JNK] -> foxo (phosphorylation)
  nmo/118515261 [NLK] -| foxo (phosphorylation)
  118506112 [INS]/118506113 [INS]/118506114 [INS] -> 118508044 [INSR]
  118511194 [HOMER]/118517342 [HOMER] -> Pi3K92E/Pi3K21B (indirect effect)
  Pi3K92E/Pi3K21B -> Phosphatidylinositol-3,4,5-trisphosphate
  Phosphatidylinositol-3,4,5-trisphosphate -> Pdk1
  Pdk1 -> IKKbeta; Akt (phosphorylation)
  Akt -> IKKbeta (phosphorylation)
  Akt -| foxo (phosphorylation)
  IKKbeta -| foxo (phosphorylation)
  dco -> foxo (phosphorylation)
  118504036 [P38] -> foxo (phosphorylation)
  Cdk2 -| foxo (phosphorylation)
  Art1 -> foxo (methylation)
  Usp7 -| foxo
  foxo => CycB3/118511842 [CCNB2]/118511843 [CCNB2]; 118503066 [CCND2]; polo/SAK; 118508888 [GADD45]/118508889 [GADD45]; BNIP3; Atg12; 118505016 [GABARAP]; 118511904 [katE]; Sod2; tefu; Pepck1; 118513876 [G6PC]/118517093 [G6PC]; 118504012 [FBXO25_32]
  Egfr -> drk
  drk -> Sos
  Sos -> Ras85D
  Ras85D -> 118512429 [BRAF]
  118512429 [BRAF] -> 118507761 [MAP2K1]/118517187 [MAP2K1] (phosphorylation)
  118507761 [MAP2K1]/118517187 [MAP2K1] -> rl (phosphorylation)
  rl -| foxo (phosphorylation)

Genes:
  babo (118513208): TGF-beta receptor type-1 isoform X1 [K04674; EC 2.7.11.30]
  Med (118507681): mothers against decapentaplegic homolog 4 isoform X1 [K04501]
  118513450: mothers against decapentaplegic homolog 3-like [K23605]
  Lkb1 (118504690): serine/threonine-protein kinase stk11 [K07298; EC 2.7.11.1]
  AMPKalpha (118505002): 5'-AMP-activated protein kinase catalytic subunit alpha-2 [K07198; EC 2.7.11.31]
  alc (118513660): 5'-AMP-activated protein kinase subunit beta-2 [K07199]
  nmo (118510369): serine/threonine-protein kinase NLK isoform X1 [K04468; EC 2.7.11.24]
  118515261: serine/threonine-protein kinase NLK-like [K04468; EC 2.7.11.24]
  Skp2 (118511972): S-phase kinase-associated protein 2 [K03875]
  118515251: uncharacterized protein LOC118515251 [K03875]
  nej (118509015): CREB-binding protein isoform X1 [K04498; EC 2.3.1.48]
  Usp7 (118511687): ubiquitin carboxyl-terminal hydrolase 7 [K11838; EC 3.4.19.12]
  bsk (118510750): stress-activated protein kinase JNK isoform X1 [K04440; EC 2.7.11.24]
  118510751: stress-activated protein kinase JNK-like isoform X1 [K04440; EC 2.7.11.24]
  118506112: bombyxin F-1-like [K04526]
  118506113: uncharacterized protein LOC118506113 [K04526]
  118506114: uncharacterized protein LOC118506114 isoform X1 [K04526]
  118508044: insulin-like receptor isoform X1 [K04527; EC 2.7.10.1]
  Pi3K92E (118508927): phosphatidylinositol 4,5-bisphosphate 3-kinase catalytic subunit beta isoform [K00922; EC 2.7.1.153]
  Pi3K21B (118512835): uncharacterized protein LOC118512835 isoform X1 [K02649]
  Pdk1 (118505196): 3-phosphoinositide-dependent protein kinase 1 [K06276; EC 2.7.11.1]
  IKKbeta (118512528): inhibitor of nuclear factor kappa-B kinase subunit beta [K07209; EC 2.7.11.10]
  Akt (118504543): RAC serine/threonine-protein kinase [K04456; EC 2.7.11.1]
  foxo (118505591): forkhead box protein O [K09408]
  118511194: homer protein homolog 2-like [K15010]
  118517342: homer protein homolog 2-like [K15010]
  dco (118514292): casein kinase I [K08960; EC 2.7.11.1]
  Egfr (118513596): epidermal growth factor receptor isoform X1 [K04361; EC 2.7.10.1]
  drk (118505994): growth factor receptor-bound protein 2 [K04364]
  Sos (118512539): protein son of sevenless isoform X1 [K03099]
  Ras85D (118506734): GTPase HRas [K07827]
  118512429: raf homolog serine/threonine-protein kinase Raf [K04365; EC 2.7.11.1]
  118507761: dual specificity mitogen-activated protein kinase kinase dSOR1-like isoform X1 [K04368; EC 2.7.12.2]
  118517187: dual specificity mitogen-activated protein kinase kinase dSOR1-like isoform X1 [K04368; EC 2.7.12.2]
  rl (118512570): mitogen-activated protein kinase 1 [K04371; EC 2.7.11.24]
  118504036: mitogen-activated protein kinase p38b-like isoform X1 [K04441; EC 2.7.11.24]
  Cdk2 (118507495): cyclin-dependent kinase 2 [K02206; EC 2.7.11.22]
  Art1 (118508584): protein arginine N-methyltransferase 1 [K11434; EC 2.1.1.319]
  118514551: fork head domain transcription factor slp2-like [K09385]
  118511842: G2/mitotic-specific cyclin-B-like [K21770]
  118511843: G2/mitotic-specific cyclin-B-like [K21770]
  CycB3 (118508293): G2/mitotic-specific cyclin-B3 [K21771]
  118503066: G1/S-specific cyclin-D3 [K10151]
  polo (118506386): serine/threonine-protein kinase polo [K06631; EC 2.7.11.21]
  SAK (118510929): serine/threonine-protein kinase PLK4 isoform X1 [K08863; EC 2.7.11.21]
  118508888: uncharacterized protein LOC118508888 [K04402]
  118508889: uncharacterized protein LOC118508889 [K04402]
  BNIP3 (118506468): BCL2/adenovirus E1B 19 kDa protein-interacting protein 3-like [K15464]
  Atg12 (118510180): autophagy protein 12-like [K08336]
  118505016: gamma-aminobutyric acid receptor-associated protein [K08341]
  118511904: catalase-like [K03781; EC 1.11.1.6]
  Sod2 (118506033): superoxide dismutase [Mn], mitochondrial [K04564; EC 1.15.1.1]
  tefu (118511628): serine/threonine-protein kinase ATM [K04728; EC 2.7.11.1]
  Pepck1 (118504619): phosphoenolpyruvate carboxykinase [GTP] [K01596; EC 4.1.1.32]
  118513876: glucose-6-phosphatase 3-like isoform X1 [K01084; EC 3.1.3.9]
  118517093: LOW QUALITY PROTEIN: glucose-6-phosphatase 3-like [K01084; EC 3.1.3.9]
  118504012: F-box only protein 25 [K10305]
